A KEGG organism pathway
Organism: Bifidobacterium dentium Bd1 (Prokaryotes > Bacteria > Actinomycetota > Bifidobacterium)
Genes are placed on KEGG's reference pathway by orthology. The organism may not use every step.

Interactions and regulation (reference wiring, genes placed by orthology)
Orthophosphate is linked to the complex of pstB + pstA + pstC + pstS (relation type not given).
L-Glutamine is linked to the complex of BDP_0787 [glnQ] + BDP_0786 [glnH] (relation type not given).
L-Cystine is linked to the complex of BDP_0700 [tcyB] + glnH (relation type not given).
L-Glutamate is linked to the complex of BDP_0789 [gluA] + gluD + gluC + gluB/BDP_1221 [gluB] (relation type not given).
Maltose/Maltodextrin is linked to BDP_2238 [msmX] (relation type not given).
Galactose oligosaccharide/Cyclomaltodextrin/Maltodextrin is linked to the complex of BDP_2238 [msmX] + malG + malC + malE (relation type not given).
L-Valine/L-Leucine/L-Isoleucine is linked to the complex of livF/BDP_0099 [livF] + livG/BDP_0098 [livG] + BDP_0097 [livM]/BDP_0607 [livM] + BDP_0096 [livH]/BDP_0606 [livH] + BDP_0100 [livK]/BDP_0101 [livK]/BDP_0605 [livK] (relation type not given).
Melibiose/Raffinose/Isomaltotriose is linked to the complex of BDP_2238 [msmX] + BDP_0491 [msmG] group (BDP_0491 [msmG], BDP_0567 [msmG], BDP_2159 [msmG], BDP_2164 [msmG], BDP_2172 [msmG], BDP_2224 [msmG]) + BDP_0126 [msmF] group (BDP_0126 [msmF], BDP_0489 [msmF], BDP_0566 [msmF], BDP_2160 [msmF], BDP_2173 [msmF], BDP_2225 [msmF]) + BDP_0125 [msmE] group (BDP_0125 [msmE], BDP_0488 [msmE], BDP_0565 [msmE], BDP_2161 [msmE], BDP_2174 [msmE], BDP_2226 [msmE]) (relation type not given).
Mannitol/D-Sorbitol is linked to BDP_2238 [msmX] (relation type not given).
D-Methionine is linked to the complex of BDP_0693 [metN]/BDP_0702 [metN]/BDP_1384 [metN] + BDP_0695 [metI]/BDP_0703 [metI]/BDP_1383 [metI] + BDP_0692 [metQ]/BDP_0704 [metQ]/BDP_1385 [metQ] (relation type not given).
Sucrose/Maltose/alpha,alpha-Trehalose is linked to BDP_2238 [msmX] (relation type not given).
Aldotetraouronic acid is linked to the complex of BDP_0242 [lplC]/BDP_2108 [lplC]/BDP_2155 [lplC] + BDP_0241 [lplB]/BDP_2109 [lplB]/BDP_2156 [lplB] + BDP_0240 [lplA] group (BDP_0240 [lplA], BDP_2110 [lplA], BDP_2130 [lplA], BDP_2154 [lplA]) (relation type not given).
Oligopeptide is linked to the complex of oppD2 + oppC1 + oppB2 + oppA2/BDP_0797 [oppA] (relation type not given).
Cellobiose is linked to the complex of BDP_2238 [msmX] + BDP_0139 [cebG] + BDP_0138 [cebF] + BDP_0137 [cebE] (relation type not given).
alpha-1,5-L-Arabinobiose/alpha-1,5-L-Arabinotriose/alpha-1,5-L-Arabinotetraose is linked to BDP_2238 [msmX] (relation type not given).
Chitobiose is linked to BDP_2238 [msmX] (relation type not given).
D-Glucose/D-Mannose is linked to BDP_2238 [msmX] (relation type not given).
Zinc cation is linked to BDP_1878 [znuA] (relation type not given).
AI-2/D-Ribose/D-Xylose is linked to the complex of rbsA1/BDP_0172 [rbsA] + rbsC1/BDP_0173 [rbsC] + rbsB1/BDP_0174 [rbsB] (relation type not given).
Biotin is linked to the complex of BDP_1334 [bioM] + BDP_0359 [bioY] (relation type not given).
Biotin is linked to the complex of cbiQ/BDP_1326 [ecfT] + BDP_0359 [bioY] (relation type not given).

Genes
BDP_2238: ATP-binding protein of ABC transporter system for sugars [K10112; EC 7.5.2.-]
malE (BDP_2199): MalE Maltose/maltodextrin-binding protein [K15770]
malC (BDP_2197): MalC Maltodextrin transport system permease protein [K15771]
malG (BDP_2196): MalG Maltose transport system permease protein [K15772]
BDP_0125: ABC transport system, sugar-binding component [K10117]
BDP_0488: Sugar-binding lipoprotein of ABC transporter system [K10117]
BDP_0565: Solute-binding protein of ABC transporter system(lactose) [K10117]
BDP_2161: Solute binding protein of ABC transporter system for sugars [K10117]
BDP_2174: Solute binding protein of ABC transporter system [K10117]
BDP_2226: Raffinose-binding protein [K10117]
BDP_0126: ABC-type sugar transport system, permease component [K10118]
BDP_0489: Sugar-binding protein of ABC transporter system [K10118]
BDP_0566: Permease protein of ABC transporter system for sugars [K10118]
BDP_2160: Sugar-binding protein of ABC transporter system [K10118]
BDP_2173: Permease protein of ABC transporter system for sugars [K10118]
BDP_2225: Raffinose transport system permease protein [K10118]
BDP_0491: ABC transporter system, sugar permease [K10119]
BDP_0567: Sugar-binding protein of ABC transporter system, permease [K10119]
BDP_2159: Permease protein of ABC transporter system for sugars [K10119]
BDP_2164: Sugar ABC transporter, permease protein [K10119]
BDP_2172: Permease protein of ABC transporter system for sugars [K10119]
BDP_2224: Raffinose transport system permease protein [K10119]
BDP_0240: ABC-type sugar transporter, sugar-binding component [K17318]
BDP_2110: Extracellular solute-binding protein, family 1 [K17318]
BDP_2130: Extracellular solute-binding protein, family 1 [K17318]
BDP_2154: Extracellular solute-binding protein, family 1 [K17318]
BDP_0241: ABC-type sugar transporter, permease component [K17319]
BDP_2109: Raffinose transport system permease protein [K17319]
BDP_2156: Permease protein of ABC transporter system for sugars [K17319]
BDP_0242: ABC-type sugar transporter, permease component [K17320]
BDP_2108: Glycoside hydrolase family 43 [K17320]
BDP_2155: Sugar ABC transporter, permease protein [K17320]
BDP_0137: ABC-type sugar transort system, sugar-binding component [K10240]
BDP_0138: ABC-type sugar transport system, permease component [K10241]
BDP_0139: ABC-type sugar transport system, permease component [K10242]
BDP_0570: ABC transporter (substrate-binding protein) [K10546]
BDP_2070: Hypothetical secreted protein [K10546]
rbsC1 (BDP_0572): rbsC1 Ribose transport system permease protein rbsC [K10547]
rbsC1 (BDP_2068): Ribose transport system permease protein RbsC [K10547]
rbsA1 (BDP_0571): rbsA1 Ribose transport ATP-binding protein rbsA [K10548; EC 7.5.2.-]
rbsA1 (BDP_2069): Ribose transport ATP-binding protein RbsA [K10548; EC 7.5.2.-]
BDP_0174: ABC-type sugar transporter, sugar-binding component [K10439]
rbsB1 (BDP_2096): D-ribose-binding protein RbsB [K10439]
BDP_0173: ABC-type sugar transporter permease component [K10440]
rbsC1 (BDP_2097): Ribose transport system permease protein RbsC [K10440]
BDP_0172: ABC-type sugar transporter, ATPase component [K10441; EC 7.5.2.7]
rbsA1 (BDP_2098): Ribose transport ATP-binding protein RbsA [K10441; EC 7.5.2.7]
BDP_0175: sugar mutarotase [K06726; EC 5.4.99.62]
pstS (BDP_0387): pstS Phosphate-binding protein [K02040]
pstC (BDP_0388): pstC Phosphate transport system permease protein [K02037]
pstC (BDP_0389): pstC Phosphate transport system permease protein [K02037]
pstA (BDP_0390): pstA Phosphate transport system permease protein [K02038]
pstB (BDP_0391): pstB Phosphate transport ATP-binding protein [K02036; EC 7.3.2.1]
BDP_0786: Permease protein of ABC transporter system [K10036, K10037]
BDP_0787: Glutamate transport ATP-binding protein gluA [K10038; EC 7.4.2.1]
gluB (BDP_0790): Glutamate-binding protein GluB [K10005]
BDP_1221: Predicted solute binding protein of ABC transporter system [K10005]
gluC (BDP_0791): Glutamate transport system permease protein GluC [K10006]
gluD (BDP_0792): Glutamate transport system permease protein GluD [K10007]
BDP_0789: Glutamate transport ATP-binding protein gluA [K10008; EC 7.4.2.1]
glnH (BDP_0699): glnH Glutamine-binding protein glnH [K02424]
BDP_0700: Permease protein of ABC transporter system [K10009]
BDP_0100: branched-chain amino acid transport system substrate-binding protein [K01999]
BDP_0101: branched-chain amino acid transporter system substrate-binding protein [K01999]
BDP_0605: Leucine-, isoleucine-, valine-, threonine-, and alanine-binding protein [K01999]
BDP_0096: branched-chain amino acid ABC transport system permease component [K01997]
BDP_0606: Branched-chain amino acid transport system permease protein [K01997]
BDP_0097: branched-chain amino acid transport system permease protein [K01998]
BDP_0607: Branched-chain amino acid transport system permease protein [K01998]
BDP_0098: branched-chain amino acid transport system ATP-binding protein [K01995]
livG (BDP_0608): Branched-chain amino acid transport ATP-binding protein livG [K01995]
BDP_0099: branched-chain amino acid transport system ATPase component [K01996]
livF (BDP_0609): Branched-chain amino acid transport ATP-binding protein livF [K01996]
BDP_0692: NLPA lipoprotein [K02073]
BDP_0704: Solute-binding protein of ABC transporter system [K02073]
BDP_1385: Solute-binding protein of ABC transporter system [K02073]
BDP_0695: Permease protein of ABC transporter system [K02072]
BDP_0703: Permease protein of ABC transporter system [K02072]
BDP_1383: Permease protein of ABC transporter system [K02072]
BDP_0693: ATP-binding protein of ABC transporter system [K02071]
BDP_0702: ATP-binding protein of ABC transporter system [K02071]
BDP_1384: ATP-binding protein of ABC transporter system [K02071]
BDP_0797: Solute binding protein of ABC transporter system for peptides [K15580]
oppA2 (BDP_1492): oppA2 Oligopeptide-binding protein oppA [K15580]
oppA2 (BDP_1493): oppA2 Oligopeptide-binding protein oppA [K15580]
oppB2 (BDP_1491): oppB2 Oligopeptide transport system permease protein oppB [K15581]
oppC1 (BDP_1490): oppC1 Oligopeptide transport system permease protein oppC [K15582]
oppD2 (BDP_1489): oppD2 Oligopeptide transport ATP-binding protein oppD [K10823, K15583]
BDP_1878: solute binding protein of ABC transporter system, YodA-like protein [K09815]
BDP_0359: Putative BioY-family protein [K03523]
BDP_1334: ATP-binding protein of ABC transporter system [K16784; EC 7.6.2.-]
cbiQ (BDP_0814): CbiQ Cobalt transport protein [K16785]
BDP_1326: Permease protein of ABC transporter system for cobalt [K16785]
ftsX (BDP_0642): ftsX Cell division protein ftsX [K09811]
ftsE (BDP_0641): ftsE Cell division ATP-binding protein ftsE [K09812]
BDP_0505: probable permease protein of ABC transporter system [K14698; EC 7.-.-.-]
BDP_0504: ATP-binding and permease protein of ABC transporter system [K14699; EC 7.-.-.-]
BDP_2114: ATP-binding and permease protein of ABC transporter system [K18889]
BDP_2113: ATP-binding and permease protein of ABC transporter system [K18890]
BDP_0153: ABC-type transporter, permease component [K18887]
BDP_1654: ATP-binding protein of ABC transporter system [K18887]
BDP_0154: ABC-type transporter, permease component [K18888]
BDP_1652: ATP-binding protein of ABC transporter system [K18888]
BDP_1915: ATP-binding protein of ABC transporter system [K16014]

The pathway described above: ABC transporters - Bifidobacterium dentium Bd1
KEGG pathway bde02010
Class: Environmental Information Processing > Membrane transport

The ATP-binding cassette (ABC) transporters form one of the largest known protein families, and are widespread in bacteria, archaea, and eukaryotes. They couple ATP hydrolysis to active transport of a wide variety of substrates such as ions, sugars, lipids, sterols, peptides, proteins, and drugs. The structure of a prokaryotic ABC transporter usually consists of three components; typically two integral membrane proteins each having six transmembrane segments, two peripheral proteins that bind and hydrolyze ATP, and a periplasmic (or lipoprotein) substrate-binding protein. Many of the genes for the three components form operons as in fact observed in many bacterial and archaeal genomes. On the other hand, in a typical eukaryotic ABC transporter, the membrane spanning protein and the ATP-binding protein are fused, forming a multi-domain protein with the membrane-spanning domain (MSD) and the nucleotide-binding domain (NBD).
